Organism: Durio zibethinus
Source: MapMan bin assignment (PLAZA 5.0)

Genes assigned to this bin (3):
- Duzib150G0111
- Duzib211G0637
- Duzib168G2338

MapMan bin: Protein biosynthesis > organelle machinery > translation elongation > elongation factor (EF-Ts)
Identifier: 17.7.4.2
Parent bin: Protein biosynthesis > organelle machinery > translation elongation
